Nucleotide metabolism > deoxynucleotides > biosynthesis > ribonucleoside-diphosphate reductase heterodimer > small subunit
Selaginella moellendorffii, MapMan bin assignment (PLAZA 5.0)

Identifier: 6.3.1.1.2
Parent bin: Nucleotide metabolism > deoxynucleotides > biosynthesis > ribonucleoside-diphosphate reductase heterodimer

Genes assigned to this bin (1):
- SMO145G0023
